Path2Models BMID000000140511: Butirosin and neomycin biosynthesis
Organism: Taeniopygia guttata
1 reaction and 3 genes.
The model assigns no subsystems; reactions are grouped by the KEGG pathway of their KEGG reaction, so a group may be only a fragment of its pathway. Arrows are two-way because the pipeline did not curate directions.

1. ATP:D-glucose 6-phosphotransferase, EC 2.7.1.1, 2.7.1.2
   H(+) + beta-D-glucose 6-phosphate(2-) + ADP <-> ATP + D-glucopyranose  (intracellular)
   Genes: HK3 or LOC100226456 or LOC100226456 or GCK